# Protein homeostasis > ubiquitin-proteasome system > 26S proteasome > 20S core particle > alpha-type components > component alpha type-6

Organism: Secale cereale
Source: MapMan bin assignment (PLAZA 5.0)

Genes assigned to this bin (1):
- GWHGASIY030907

Identifier: 19.2.5.1.1.6
Parent bin: Protein homeostasis > ubiquitin-proteasome system > 26S proteasome > 20S core particle > alpha-type components
